Galactose metabolism in Alkalibacterium olivapovliticus

Class: Carbohydrate metabolism. Proteins placed by automatic annotation (unreviewed entries).

Member: galactokinase (EC 2.7.1.6). Genes: galK (CLV38_1043, A0A2T0W9N3)
  alpha-D-galactose + ATP = alpha-D-galactose 1-phosphate + ADP + H(+) [RHEA:13553]
Member: UDP-glucose--hexose-1-phosphate uridylyltransferase (EC 2.7.7.12). Genes: galT (CLV38_1044, A0A2T0W9K2)
  alpha-D-galactose 1-phosphate + UDP-alpha-D-glucose = alpha-D-glucose 1-phosphate + UDP-alpha-D-galactose [RHEA:13989]
Member: UDP-glucose 4-epimerase (EC 5.1.3.2). Genes: CLV38_10944 (A0A2T0W7P7)
  UDP-alpha-D-glucose = UDP-alpha-D-galactose [RHEA:22168]
